# Naphthalene degradation - Mycolicibacterium austroafricanum
KEGG pathway maus00626
Organism: Mycolicibacterium austroafricanum (Prokaryotes > Bacteria > Actinomycetota > Mycolicibacterium)
Derived from the reference map by orthology, which does not show that the pathway is active here.
Only part of this genome's gene assignments is listed here.
Class: Metabolism > Xenobiotics biodegradation and metabolism

## Reactions
- 1-Hydroxymethylnaphthalene => 1-Naphthaldehyde. 1-Hydroxymethylnaphthalene + NAD+ <=> 1-Naphthaldehyde + NADH + H+ (R06917, EC 1.1.1.1). Catalysed by S-(hydroxymethyl)glutathione dehydrogenase / alcohol dehydrogenase: JN090_25655; acetaldehyde dehydrogenase / alcohol dehydrogenase: adhE (JN090_01730); alcohol dehydrogenase, propanol-preferring: adhP (JN090_06030), JN090_14645, JN090_27240.
- (2-Naphthyl)methanol => 2-Naphthaldehyde. (2-Naphthyl)methanol + NAD+ <=> 2-Naphthaldehyde + NADH + H+ (R06927, EC 1.1.1.1). Catalysed by S-(hydroxymethyl)glutathione dehydrogenase / alcohol dehydrogenase: JN090_25655; acetaldehyde dehydrogenase / alcohol dehydrogenase: adhE; alcohol dehydrogenase, propanol-preferring: adhP, JN090_14645, JN090_27240.
